MapMan bin: Cellular respiration > oxidative phosphorylation > NADH dehydrogenase complex > module P (proton translocation) > component ND1/NQO8
Species: Manihot esculenta
Database: MapMan bin assignment (MapMan store resource 540)
Identifier: 2.4.1.3.1
Parent bin: Cellular respiration > oxidative phosphorylation > NADH dehydrogenase complex > module P (proton translocation)

Genes assigned to this bin (1):
- yp_009709927.1
